EMBL GEMs Colwellia marinimaniae MTCD1: Pyruvate metabolism
Organism: Colwellia marinimaniae MTCD1
10 reactions and 10 genes.
The model file names no subsystems; reactions are grouped by the subsystem or pathway that their identifiers have in BiGG, VMH, KEGG or MetaCyc, so a group may be only a fragment of its pathway.

1. Acetate kinase (ACKr), EC 2.7.2.15
   Acetate + ATP ⇌ Acetyl phosphate + ADP  (cytosol)
   Genes: WP_057180602.1

2. Phosphotransacetylase (PTAr), EC 2.3.1.8
   Acetyl-CoA + Phosphate ⇌ Acetyl phosphate + CoA  (cytosol)
   Genes: WP_057180601.1

3. Acetyl-CoA synthetase (ACS), EC 6.2.1.1
   Acetate + ATP + CoA → Acetyl-CoA + AMP + Diphosphate  (cytosol)
   Genes: WP_057181863.1

4. Acetaldehyde dehydrogenase (acetylating) (ACALD), EC 1.2.1.10
   Acetaldehyde + CoA + NAD+ ⇌ Acetyl-CoA + H+ + NADH  (cytosol)
   Genes: WP_057179721.1

5. Aldose reductase (acetol) (ALR3)
   Acetol + H+ + NADPH → (S)-Propane-1,2-diol + NADP+  (cytosol)

6. Lactate racemase (LacR), EC 5.1.2.1
   L-Lactate ⇌ D-Lactate  (cytosol)

7. Sodium transport out via ABC system (NAabcO), EC 3.6.3.15, 3.6.3.7
   ATP [cytosol] + H2O [cytosol] + Sodium [cytosol] → ADP [cytosol] + H+ [cytosol] + Phosphate [cytosol] + Sodium [extracellular space]
   Genes: WP_057179661.1 and WP_057179662.1

8. Oxaloacetate decarboxylase (OAADC), EC 4.1.1.3
   H+ + Oxaloacetate → CO2 + Pyruvate  (cytosol)
   Genes: WP_057181136.1

9. Alcohol dehydrogenase  reverse rxn  acetaldehyde   ethanol (ALCD2ir), EC 1.1.1.71
   Acetaldehyde + H+ + NADH → Ethanol + NAD+  (cytosol)
   Genes: WP_057181800.1

10. Alcohol dehydrogenase (ethanol) (ALCD2x), EC 1.1.1.71
   Ethanol + NAD+ ⇌ Acetaldehyde + H+ + NADH  (cytosol)
   Genes: WP_057179373.1 or WP_057181715.1 or WP_057181800.1